A KEGG organism pathway
Organism: Polynucleobacter corsicus (Prokaryotes > Bacteria > Betaproteobacteria > Polynucleobacter)
The steps and any description are KEGG's general ones. This genome's genes are matched to them by orthology.

[Reactions]
Trinitrotoluene => 4-Hydroxylamino-2,6-dinitrotoluene. Trinitrotoluene + 2 NADPH + 2 H+ <=> 4-Hydroxylamino-2,6-dinitrotoluene + 2 NADP+ + H2O (R08014, EC 1.-.-.-). Catalysed by N-ethylmaleimide reductase: C2747_06530.
Trinitrotoluene => 4-Hydroxylamino-2,6-dinitrotoluene. Trinitrotoluene + 2 NADH + 2 H+ <=> 4-Hydroxylamino-2,6-dinitrotoluene + 2 NAD+ + H2O (R08017, EC 1.-.-.-). Catalysed by N-ethylmaleimide reductase: C2747_06530.
Trinitrotoluene => 2-Hydroxylamino-4,6-dinitrotoluene. Trinitrotoluene + 2 NADH + 2 H+ <=> 2-Hydroxylamino-4,6-dinitrotoluene + 2 NAD+ + H2O (R08042, EC 1.-.-.-). Catalysed by N-ethylmaleimide reductase: C2747_06530.

This pathway is Nitrotoluene degradation - Polynucleobacter corsicus.
KEGG pathway pcos00633
Class: Metabolism > Xenobiotics biodegradation and metabolism
